5-phospho-alpha-D-ribose 1-diphosphate biosynthesis in Kitasatospora cineracea

Class: Metabolic intermediate biosynthesis. Proteins placed by automatic annotation (unreviewed entries).

Sub-pathway: 5-phospho-alpha-D-ribose 1-diphosphate from D-ribose 5-phosphate (route I)
Step 1 of 1: ribose-phosphate diphosphokinase (EC 2.7.6.1). Genes: prs (EDD38_1226, A0A3N4S941)
  D-ribose 5-phosphate + ATP = 5-phospho-alpha-D-ribose 1-diphosphate + AMP + H(+) [RHEA:15609]
